MapMan bin: RNA biosynthesis > transcriptional regulation > transcriptional co-regulator (Oberon)
Species: Chenopodium quinoa
Database: MapMan bin assignment (MapMan store resource 546)
Identifier: 15.5.56
Parent bin: RNA biosynthesis > transcriptional regulation

Genes assigned to this bin (7):
- aur62000137-ra
- aur62011848-ra
- aur62015028-ra
- aur62019317-ra
- aur62024691-ra
- aur62024692-ra
- aur62029084-ra
